Organism: Digitaria exilis
Source: MapMan bin assignment (PLAZA 5.0)

Phosphoenolpyruvate (PEP) carboxylase activity (18):
Dexi6A01G0011920, Dexi5B01G0002410, Dexi2A01G0014850, Dexi1B01G0029740, Dexi5A01G0002350, DexiUA01G0010840, Dexi1A01G0030830, Dexi1A01G0010650, Dexi4B01G0014770, Dexi5A01G0027510, Dexi1B01G0009970, Dexi5A01G0009660, Dexi4A01G0014780, Dexi6B01G0010150, Dexi5B01G0027710, Dexi7B01G0013510, DexiUA01G0028060, Dexi2B01G0013860

NAD-dependent malate dehydrogenase (3):
Dexi7A01G0014650, Dexi9A01G0020550, Dexi9B01G0020110

MapMan bin: Photosynthesis > CAM/C4 photosynthesis
Identifier: 1.4
Parent bin: Photosynthesis
Child terms with annotated genes: Photosynthesis > CAM/C4 photosynthesis > phosphoenolpyruvate (PEP) carboxylase activity (18); Photosynthesis > CAM/C4 photosynthesis > NAD-dependent malate dehydrogenase (3)
